Malonyl-CoA biosynthesis in Escherichia coli S88

Class: Lipid metabolism. Proteins placed by automatic annotation (unreviewed entries).

Sub-pathway: malonyl-CoA from acetyl-CoA
Step 1 of 1: biotin carboxylase (EC 6.3.4.14). Genes: accC (ECS88_3632, B7MC17)
  N(6)-biotinyl-L-lysyl-[protein] + hydrogencarbonate + ATP = N(6)-carboxybiotinyl-L-lysyl-[protein] + ADP + phosphate + H(+) [RHEA:13501]
Step 1 of 1: acetyl-CoA carboxytransferase (EC 2.1.3.15). Genes: accD (ECS88_2463, B7MG80)
  N(6)-carboxybiotinyl-L-lysyl-[protein] + acetyl-CoA = N(6)-biotinyl-L-lysyl-[protein] + malonyl-CoA [RHEA:54728]
